Thymidylate biosynthesis in Ensifer adhaerens Casida A

Genome GCF_000697965.2 (Alphaproteobacteria); 4 of 7 orthologous groups present.

- Dcd, dCTP deaminase (COG0717; EC 3.5.4.13): FA04_RS00770 (WP_034797155.1, 365 aa)
- Dut, dUTP pyrophosphatase (dUTPase) (COG0756; EC 3.6.1.23): FA04_RS19620 (WP_034797555.1, 157 aa)
- ThyA, Thymidylate synthase (COG0207; EC 2.1.1.45): FA04_RS10675 (WP_034792602.1, 264 aa)
- Tmk, Thymidylate kinase (COG0125; EC 2.7.4.9): FA04_RS07355 (WP_034803490.1, 233 aa)
Not found in this genome: NrdD (COG1328), Dut2 (COG4508), ThyX (COG1351)
